# Protein biosynthesis > organelle machinery > plastidial ribosome > large ribosomal subunit proteome > component psRPL32

Organism: Gossypium hirsutum
Source: MapMan bin assignment (PLAZA 5.0)

Genes assigned to this bin (5):
- Gohir.A01G140110
- Gohir.1Z049481
- Gohir.1Z049931
- Gohir.A02G134106
- Gohir.A12G229600

Identifier: 17.7.2.1.27
Parent bin: Protein biosynthesis > organelle machinery > plastidial ribosome > large ribosomal subunit proteome
